Organism: Flavobacterium suncheonense GH29-5 = DSM 17707. Proteins placed by automatic annotation (unreviewed entries).

Sub-pathway: 2-amino-4-hydroxy-6-hydroxymethyl-7,8-dihydropteridine diphosphate from 7,8-dihydroneopterin triphosphate
Step 3 of 4: dihydroneopterin aldolase (EC 4.1.2.25). Genes: Q764_09635 (A0A0A2MBM1)
  7,8-dihydroneopterin = 6-hydroxymethyl-7,8-dihydropterin + glycolaldehyde [RHEA:10540]

Sub-pathway: 5,6,7,8-tetrahydrofolate from 7,8-dihydrofolate
Step 1 of 1: dihydrofolate reductase (EC 1.5.1.3). Genes: Q764_11880 (A0A0A2MA52)
  (6S)-5,6,7,8-tetrahydrofolate + NADP(+) = 7,8-dihydrofolate + NADPH + H(+) [RHEA:15009]

Not placed at a step:
Other members. Genes: Q764_11385 (A0A0A2MBJ8)

Pathway: tetrahydrofolate biosynthesis (cofactor biosynthesis) in Flavobacterium suncheonense GH29-5 = DSM 17707.
